Poly-(R)-3-hydroxybutanoate biosynthesis in Pseudoxanthomonas spadix BD-a59

Class: Biopolymer metabolism. Proteins placed by automatic annotation (unreviewed entries).

Other members. Genes: DSC_10535 (G7UP57), DSC_10540 (G7UP58)
